PlantSEED subsystem: Phosphatidylcholine biosynthesis

Organism: Citrus sinensis. PlantSEED functional roles with their genes and reactions; genes were assigned by protein similarity to curated Arabidopsis enzymes.

Choline kinase (EC 2.7.1.32)
  genes: orange1.1g017951m, orange1.1g024452m
  ATP + Choline <=> ADP + H+ + Phosphocholine
Cholinephosphate cytidylyltransferase (EC 2.7.7.15)
  genes: orange1.1g023135m, orange1.1g020938m
  CTP + H+ + Phosphocholine <=> PPi + CDPcholine
Diacylglycerol cholinephosphotransferase (EC 2.7.8.2)
  genes: orange1.1g016411m
  CDPcholine + 1,2-Diacyl-sn-glycerol <=> CMP + H+ + Lecithin
Phosphoethanolamine N-methyltransferase (EC 2.1.1.103)
  genes: orange1.1g043471m
  S-Adenosyl-L-methionine + Phosphoethanolamine <=> S-Adenosyl-homocysteine + H+ + N-Methylethanolamine phosphate
  S-Adenosyl-homocysteine + H+ + Phosphocholine => S-Adenosyl-L-methionine + Phosphodimethylethanolamine
  S-Adenosyl-L-methionine + N-Methylethanolamine phosphate <=> S-Adenosyl-homocysteine + H+ + Phosphodimethylethanolamine
Phosphatidyl-N-methylethanolamine N-methyltransferase (EC 2.1.1.71)
  genes: orange1.1g031183m
  S-Adenosyl-L-methionine + CPD-160 <=> S-Adenosyl-homocysteine + H+ + Lecithin
  S-Adenosyl-L-methionine + CPD-405 <=> S-Adenosyl-homocysteine + H+ + CPD-160

Class: Lipids

MetaCyc pathways covered: phosphatidylcholine biosynthesis I; phosphatidylcholine biosynthesis II; phosphatidylcholine biosynthesis III; phosphatidylcholine biosynthesis IV